Organism: Homo sapiens
Evidence: text mining, prediction, high-throughput screens or automatic expansion of pathway diagrams; not curated as such by hand

Text-mined or predicted regulation:
- Transcription factors without a cited paper, each regulates transcription of [this gene product]: CTCF, FOS, FOXA1, GATA2, GATA3, PRDM14, STAT1, TAL1 [PAZAR, DoRothEA confidence D]

Target: GRXCR2
Identifier: A6NFK2
Protein name: Glutaredoxin domain-containing cysteine-rich protein 2